L-histidine biosynthesis in Psychrobacter phenylpyruvicus

Class: Amino-acid biosynthesis. Proteins placed by automatic annotation (unreviewed entries).

Sub-pathway: L-histidine from 5-phospho-alpha-D-ribose 1-diphosphate
Step 1 of 9: ATP phosphoribosyltransferase (EC 2.4.2.17). Genes: hisG (NCTC10526_01884, A0A379LM53)
  1-(5-phospho-beta-D-ribosyl)-ATP + diphosphate = 5-phospho-alpha-D-ribose 1-diphosphate + ATP [RHEA:18473]
Step 3 of 9: phosphoribosyl-AMP cyclohydrolase (EC 3.5.4.19); phosphoribosyl-ATP diphosphatase (EC 3.6.1.31). Genes: hisE (NCTC10526_02569, A0A379LQR9)
  1-(5-phospho-beta-D-ribosyl)-5'-AMP + H2O = 1-(5-phospho-beta-D-ribosyl)-5-[(5-phospho-beta-D-ribosylamino)methylideneamino]imidazole-4-carboxamide [RHEA:20049]
  1-(5-phospho-beta-D-ribosyl)-ATP + H2O = 1-(5-phospho-beta-D-ribosyl)-5'-AMP + diphosphate + H(+) [RHEA:22828]
Step 4 of 9: 1-(5-phosphoribosyl)-5-[(5-phosphoribosylamino)methylideneamino]imidazole-4-carboxamide isomerase (EC 5.3.1.16). Genes: hisA (NCTC10526_02363, A0A379LN59)
  1-(5-phospho-beta-D-ribosyl)-5-[(5-phospho-beta-D-ribosylamino)methylideneamino]imidazole-4-carboxamide = 5-[(5-phospho-1-deoxy-D-ribulos-1-ylimino)methylamino]-1-(5-phospho-beta-D-ribosyl)imidazole-4-carboxamide [RHEA:15469]
Step 5 of 9: imidazole glycerol-phosphate synthase (EC 4.3.2.10). Genes: hisF (NCTC10526_02604, A0A379LP49)
  5-[(5-phospho-1-deoxy-D-ribulos-1-ylimino)methylamino]-1-(5-phospho-beta-D-ribosyl)imidazole-4-carboxamide + L-glutamine = D-erythro-1-(imidazol-4-yl)glycerol 3-phosphate + 5-amino-1-(5-phospho-beta-D-ribosyl)imidazole-4-carboxamide + L-glutamate + H(+) [RHEA:24793]
Step 5 of 9: imidazole glycerol-phosphate synthase (EC 4.3.2.10); glutaminase (EC 3.5.1.2). Genes: hisH1 (NCTC10526_02399, A0A379LN44)
  5-[(5-phospho-1-deoxy-D-ribulos-1-ylimino)methylamino]-1-(5-phospho-beta-D-ribosyl)imidazole-4-carboxamide + L-glutamine = D-erythro-1-(imidazol-4-yl)glycerol 3-phosphate + 5-amino-1-(5-phospho-beta-D-ribosyl)imidazole-4-carboxamide + L-glutamate + H(+) [RHEA:24793]
  L-glutamine + H2O = L-glutamate + NH4(+) [RHEA:15889]
Step 6 of 9: imidazoleglycerol-phosphate dehydratase (EC 4.2.1.19). Genes: hisB (NCTC10526_02400, A0A379LN62)
  D-erythro-1-(imidazol-4-yl)glycerol 3-phosphate = 3-(imidazol-4-yl)-2-oxopropyl phosphate + H2O [RHEA:11040]
Step 7 of 9: histidinol-phosphate transaminase (EC 2.6.1.9). Genes: hisC (NCTC10526_01882, A0A379LLM8), hisC2 (NCTC10526_01065, A0A379LLR4)
  L-histidinol phosphate + 2-oxoglutarate = 3-(imidazol-4-yl)-2-oxopropyl phosphate + L-glutamate [RHEA:23744]
Step 9 of 9: histidinol dehydrogenase (EC 1.1.1.23). Genes: hisD (NCTC10526_01883, A0A379LLR1)
  L-histidinol + 2 NAD(+) + H2O = L-histidine + 2 NADH + 3 H(+) [RHEA:20641]

Not placed at a step:
Other members. Genes: hisZ (NCTC10526_00511, A0A379LHW4)
